Pathway: Ribosome - Meriones unguiculatus (Mongolian gerbil)
KEGG pathway mun03010
Organism: Meriones unguiculatus (Mongolian gerbil) (Eukaryotes > Animals > Mammals > Rodents)
Genes are placed on KEGG's reference pathway by orthology. The organism may not use every step.
Class: Genetic Information Processing > Translation

## Genes
  132647446: 18S ribosomal RNA [K01979]
  132647340: large subunit 5.8S ribosomal RNA [K01986]
  132647451: 5.8S ribosomal RNA [K01986]
  132647659: 5.8S ribosomal RNA [K01986]
  132654477: 5.8S ribosomal RNA [K01986]
  Mrpl1 (110555782): large subunit ribosomal protein L1 [K02863]
  Mrpl10 (110551416): large subunit ribosomal protein L10 [K02864]
  Rpl10a (110542984): large subunit ribosomal protein L10Ae [K02865]
  Rpl10 (110562540): large subunit ribosomal protein L10e [K02866]
  110562799: large subunit ribosomal protein L10e [K02866]
  Rpl10l (110564514): large subunit ribosomal protein L10e [K02866]
  Mrpl11 (110556486): large subunit ribosomal protein L11 [K02867]
  Rpl11 (110545428): large subunit ribosomal protein L11e [K02868]
  110556726: large subunit ribosomal protein L11e [K02868]
  110543789: large subunit ribosomal protein L12e [K02870]
  Rpl12 (110554155): large subunit ribosomal protein L12e [K02870]
  Mrpl13 (110556338): large subunit ribosomal protein L13 [K02871]
  Rpl13 (110545194): large subunit ribosomal protein L13e [K02873]
  110561178: large subunit ribosomal protein L13e [K02873]
  Mrpl14 (110555849): large subunit ribosomal protein L14 [K02874]
  Rpl14 (110566248): large subunit ribosomal protein L14e [K02875]
  Mrpl15 (110541033): large subunit ribosomal protein L15 [K02876]
  Rpl15 (110552131): large ribosomal subunit protein eL15 [K02877]
  Mrpl16 (110564599): large subunit ribosomal protein L16 [K02878]
  Mrpl17 (110559589): large subunit ribosomal protein L17 [K02879]
  Mrpl18 (110547898): large subunit ribosomal protein L18 [K02881]
  Rpl18a (110549140): large subunit ribosomal protein L18Ae [K02882]
  Rpl18 (110550497): large subunit ribosomal protein L18e [K02883]
  Mrpl19 (110563207): large subunit ribosomal protein L19 [K02884]
  Rpl19 (110554285): large subunit ribosomal protein L19e [K02885]
  110559512: large subunit ribosomal protein L19e [K02885]
  Mrpl2 (110550330): large subunit ribosomal protein L2 [K02886]
  Mrpl20 (110560460): large subunit ribosomal protein L20 [K02887]
  Mrpl21 (110546976): large subunit ribosomal protein L21 [K02888]
  110540694: large ribosomal subunit protein eL21 [K02889]
  Mrpl22 (110563361): large subunit ribosomal protein L22 [K02890]
  Mrpl23 (110546676): large subunit ribosomal protein L23 [K02892]
  110543820: large ribosomal subunit protein uL23-like [K02893]
  110562747: large ribosomal subunit protein uL23-like [K02893]
  110566436: large ribosomal subunit protein uL14-like [K02894]
  Mrpl24 (110564407): large subunit ribosomal protein L24 [K02895]
  110548367: large subunit ribosomal protein L24e [K02896]
  Rsl24d1 (110549122): large subunit ribosomal protein L24e [K02896]
  Rpl24 (110563330): large subunit ribosomal protein L24e [K02896]
  110550212: large ribosomal subunit protein uL24 [K02898]
  Mrpl27 (110551205): large subunit ribosomal protein L27 [K02899]
  110552705: large ribosomal subunit protein uL15-like [K02900]
  110564770: large ribosomal subunit protein uL15-like [K02900]
  Mrpl28 (110548664): large subunit ribosomal protein L28 [K02902]
  110558768: large ribosomal subunit protein eL29-like [K02905]
  Mrpl3 (110552033): large subunit ribosomal protein L3 [K02906]
  Mrpl30 (110548055): large subunit ribosomal protein L30 [K02907]
  Mrpl32 (110559461): large subunit ribosomal protein L32 [K02911]
  Rpl32 (110550803): large ribosomal subunit protein eL32 isoform X2 [K02912]
  110558666: large ribosomal subunit protein eL32-like [K02912]
  110560940: large ribosomal subunit protein eL32-like [K02912]
  110564726: large ribosomal subunit protein eL32-like [K02912]
  Mrpl33 (110547677): large subunit ribosomal protein L33 [K02913]
  Mrpl34 (110540806): large subunit ribosomal protein L34 [K02914]
  110552280: large ribosomal subunit protein eL34-like [K02915]
  Mrpl35 (110563698): large subunit ribosomal protein L35 [K02916]
  110565655: large ribosomal subunit protein eL33-like [K02917]
  110566210: large ribosomal subunit protein eL33-like [K02917]
  Rpl35 (110546490): large subunit ribosomal protein L35e [K02918]
  132654662: large ribosomal subunit protein eL36-like [K02920]
  110553150: large ribosomal subunit protein eL43-like [K02921]
  Rpl37a (110553454): large ribosomal subunit protein eL43 [K02921]
  110554706: large ribosomal subunit protein eL43-like [K02921]
  110549418: large ribosomal subunit protein eL37-like [K02922]
  110547392: large ribosomal subunit protein eL38-like [K02923]
  110562909: putative ribosomal protein eL39-like 5 [K02924]
  Rpl3l (110553045): large subunit ribosomal protein L3e [K02925]
  Rpl3 (110557816): large subunit ribosomal protein L3e [K02925]
  Mrpl4 (110555778): large subunit ribosomal protein L4 [K02926]
  110543957: LOW QUALITY PROTEIN: ubiquitin-like [K02927]
  110548403: ubiquitin-ribosomal protein eL40 fusion protein-like isoform X1 [K02927]
  Uba52 (110549162): ubiquitin-ribosomal protein eL40 fusion protein [K02927]
  110542109: large ribosomal subunit protein eL42-like [K02929]
  110566860: large ribosomal subunit protein eL42-like [K02929]
  110541364: large subunit ribosomal protein L4e [K02930]
  Rpl4 (110559004): large subunit ribosomal protein L4e [K02930]
  Rpl5 (110539793): large subunit ribosomal protein L5e [K02932]
  Rpl5 (110553212): large subunit ribosomal protein L5e [K02932]
  Rpl6 (110546402): large subunit ribosomal protein L6e [K02934]
  Mrpl12 (110548793): large subunit ribosomal protein L7/L12 [K02935]
  Rpl7a (110557511): large ribosomal subunit protein eL8 [K02936]
  110539664: large subunit ribosomal protein L7e [K02937]
  Rpl7 (110557614): large subunit ribosomal protein L7e [K02937]
  Rpl8 (110562556): large subunit ribosomal protein L8e [K02938]
  Mrpl9 (110565681): large subunit ribosomal protein L9 [K02939]
  Rpl9 (110550674): large ribosomal subunit protein uL6 [K02940]
  Rplp0 (110545599): large subunit ribosomal protein LP0 [K02941]
  132653727: large subunit ribosomal protein LP0 [K02941]
  110544454: large subunit ribosomal protein LP1 [K02942]
  Rplp1 (110550221): large subunit ribosomal protein LP1 [K02942]
  Mrps10 (110550246): small subunit ribosomal protein S10 [K02946]
  Rps10 (110543843): small subunit ribosomal protein S10e [K02947]
  Mrps11 (110552440): small subunit ribosomal protein S11 [K02948]
  110566864: small ribosomal subunit protein uS17-like [K02949]
  Mrps12 (110552548): small subunit ribosomal protein S12 [K02950]
  110545653: small subunit ribosomal protein S13e [K02953]
  Rps13 (110554647): small subunit ribosomal protein S13e [K02953]
  Mrps14 (110563342): small subunit ribosomal protein S14 [K02954]
  110541590: small subunit ribosomal protein S14e [K02955]
  Rps14 (110546684): small subunit ribosomal protein S14e [K02955]
  Mrps15 (110540331): small subunit ribosomal protein S15 [K02956]
  Rps15a (110554347): small ribosomal subunit protein uS8 [K02957]
  110564839: small ribosomal subunit protein uS8-like [K02957]
  Rps15 (110551359): small subunit ribosomal protein S15e [K02958]
  Mrps16 (110552010): small subunit ribosomal protein S16 [K02959]
  110558092: small subunit ribosomal protein S16e [K02960]
  Rps16 (110564718): small subunit ribosomal protein S16e [K02960]
  Mrps17 (110561041): small subunit ribosomal protein S17 [K02961]
  Mrps18a (110550354): small subunit ribosomal protein S18 [K02963]
  Mrps18c (110553870): small subunit ribosomal protein S18 [K02963]
  Rps19 (110566363): small subunit ribosomal protein S19e [K02966]
  Mrps2 (110549819): small subunit ribosomal protein S2 [K02967]
  110548197: small ribosomal subunit protein uS10-like [K02969]
  110550294: small ribosomal subunit protein uS10-like [K02969]
  Rps20 (110562499): small ribosomal subunit protein uS10 [K02969]
  110539569: small subunit ribosomal protein S21 [K02970]
  Mrps21 (110556677): small subunit ribosomal protein S21 [K02970]
  110551917: small ribosomal subunit protein eS21-like [K02971]
  Rps23 (110540448): small subunit ribosomal protein S23e [K02973]
  110555502: small subunit ribosomal protein S23e [K02973]
  110557835: small subunit ribosomal protein S24e [K02974]
  Rps24 (110560184): small subunit ribosomal protein S24e [K02974]
  Rps26 (110559381): small subunit ribosomal protein S26e [K02976]
  110540431: ubiquitin-ribosomal protein eS31 fusion protein-like [K02977]
  110541492: ubiquitin-ribosomal protein eS31 fusion protein-like [K02977]
  110548502: ubiquitin-ribosomal protein eS31 fusion protein-like [K02977]
  110556561: ubiquitin-ribosomal protein eS31 fusion protein-like [K02977]
  Rps27a (110557352): ubiquitin-ribosomal protein eS31 fusion protein [K02977]
  110558357: ubiquitin-ribosomal protein eS31 fusion protein-like [K02977]
  110561701: ubiquitin-ribosomal protein eS31 fusion protein-like [K02977]
  132649061: ubiquitin-ribosomal protein eS31 fusion protein [K02977]
  Fau (110549300): ubiquitin-like FUBI-ribosomal protein eS30 fusion protein [K02983]
  132646832: ubiquitin-like FUBI-ribosomal protein eS30 fusion protein [K02983]
  110545138: LOW QUALITY PROTEIN: small ribosomal subunit protein eS1-like [K02984]
  110558054: small ribosomal subunit protein eS1-like [K02984]
  Rps3 (110560408): small ribosomal subunit protein uS3 [K02985]
  Rps4x (110542743): small subunit ribosomal protein S4e [K02987]
  110562287: small subunit ribosomal protein S4e [K02987]
  Mrps5 (110557949): small subunit ribosomal protein S5 [K02988]
  110542962: small subunit ribosomal protein S5e [K02989]
  Rps5 (110561290): small subunit ribosomal protein S5e [K02989]
  Mrps6 (110542123): small subunit ribosomal protein S6 [K02990]
  Rps6 (110556144): small ribosomal subunit protein eS6 [K02991]
  110565807: small subunit ribosomal protein S6e [K02991]
  132649468: small subunit ribosomal protein S6e [K02991]
  132652364: small subunit ribosomal protein S6e [K02991]
  Mrps7 (110547785): small subunit ribosomal protein S7 [K02992]
  Rps7 (110558577): small ribosomal subunit protein eS7 [K02993]
  Rps8 (110546513): small subunit ribosomal protein S8e [K02995]
  Mrps9 (110558151): small subunit ribosomal protein S9 [K02996]
  Rps9 (110556012): small subunit ribosomal protein S9e [K02997]
  Rpsa (110560555): small subunit ribosomal protein SAe [K02998]
  Rack1 (110551031): small ribosomal subunit protein RACK1 [K14753]
  Mrpl58 (110547679): large ribosomal subunit protein mL62 isoform X1 [K15033; EC 3.1.1.29]
  Mrps18b (110557158): small subunit ribosomal protein S18b, mitochondrial [K16174]
  Aurkaip1 (110560487): aurora kinase A-interacting protein (small subunit ribosomal protein S38) [K16830]
  Mrps22 (110548382): small subunit ribosomal protein S22 [K17401]
  Mrps23 (110561636): small subunit ribosomal protein S23 [K17402]
  Mrps24 (110546081): small subunit ribosomal protein S24 [K17403]
  Mrps25 (110549250): small subunit ribosomal protein S25 [K17404]
  Mrps26 (110558622): small subunit ribosomal protein S26 [K17405]
  Mrps27 (110552629): small subunit ribosomal protein S27 [K17406]
  Mrps28 (110545913): small subunit ribosomal protein S28 [K17407]
  132652751: small subunit ribosomal protein S28 [K17407]
  Dap3 (110548962): small subunit ribosomal protein S29 [K17408]
  Mrps30 (110550448): small subunit ribosomal protein S30 [K17409]
  Mrps31 (110556623): small subunit ribosomal protein S31 [K17410]
  Mrps33 (110545798): small subunit ribosomal protein S33 [K17411]
  110556396: small subunit ribosomal protein S33 [K17411]
  Mrps34 (110548689): small subunit ribosomal protein S34 [K17412]
  Mrps35 (110553832): small subunit ribosomal protein S35 [K17413]
  Kgd4 (110566169): small subunit ribosomal protein S36 [K17414]
  Mrpl37 (110547621): large subunit ribosomal protein L37 [K17418]
  Mrpl38 (110548009): large subunit ribosomal protein L38 [K17419]
  Mrpl39 (110565922): large subunit ribosomal protein L39 [K17420]
  Mrpl41 (110565638): large subunit ribosomal protein L41 [K17422]
  Mrpl42 (110559373): large subunit ribosomal protein L42 [K17423]
  Mrpl43 (110556123): large subunit ribosomal protein L43 [K17424]
  Mrpl44 (110552888): large subunit ribosomal protein L44 [K17425; EC 3.1.26.-]
  Mrpl46 (110552439): large subunit ribosomal protein L46 [K17427]
  Mrpl47 (110556257): large subunit ribosomal protein L47 [K17428]
  Mrpl48 (110541580): large subunit ribosomal protein L48 [K17429]
  Mrpl49 (110549321): large subunit ribosomal protein L49 [K17430]
  Mrpl50 (110566096): large subunit ribosomal protein L50 [K17431]
  Mrpl51 (110548601): large subunit ribosomal protein L51 [K17432]
  Mrpl52 (110550025): large subunit ribosomal protein L52 [K17433]
  110559342: large subunit ribosomal protein L53 [K17434]
  Mrpl53 (110559345): large subunit ribosomal protein L53 [K17434]
  Mrpl54 (110548513): large subunit ribosomal protein L54 [K17435]
  Mrpl55 (110552149): large subunit ribosomal protein L55 [K17436]
  Ptcd3 (110564153): pentatricopeptide repeat domain-containing protein 3 (small subunit ribosomal protein S39) [K17659]
